One subsystem of AGORA2 Bacteroides thetaiotaomicron ERR2221312, a genome-scale metabolic model of Bacteroides thetaiotaomicron ERR2221312, version 2.01: 9 reactions.

1. Cobinamide adenyltransferase, EC 2.5.1.17
   ATP + Cobinamide + H+ <=> Adenosyl cobinamide + triphosphate(5-)  (cytosol)

2. Adenosyl cobinamide kinase, EC 2.7.1.156
   Adenosyl cobinamide + ATP => Adenosyl cobinamide phosphate + ADP + H+  (cytosol)

3. Adenosyl cobinamide phosphate guanyltransferase, EC 2.7.1.156
   Adenosyl cobinamide phosphate + GTP + H+ => Adenosine-GDP-cobinamide + Diphosphate  (cytosol)

4. Adenosylcobalamin 5-phosphate synthase, EC 3.1.3.73
   Adenosine-GDP-cobinamide + N1-(alpha-D-ribosyl)-5,6-dimethylbenzimidazole => Adenosylcobalamin + GMP + H+  (cytosol)

5. Oxygen Independent coproporphyrinogen-III oxidase, EC 1.3.99.22
   2 S-Adenosyl-L-methionine + Coproporphyrinogen III => 2 CO2 + 2 5-Deoxyadenosine + 2 L-methionine + Protoporphyrinogen IX  (cytosol)

6. alpha-ribazole 5-phosphate phosphatase, EC 3.1.3.-
   N1-(5-Phospho-alpha-D-ribosyl)-5,6-dimethylbenzimidazole + H2O => phosphate + N1-(alpha-D-ribosyl)-5,6-dimethylbenzimidazole  (cytosol)

7. uroporphyrinogen methyltransferase, EC 2.1.1.107
   2 S-Adenosyl-L-methionine + Uroporphyrinogen III => 2 S-Adenosyl-L-homocysteine + dihydrosirohydrochlorin + H+  (cytosol)

8. sirohydrochlorin dehydrogenase (NAD), EC 1.3.1.76, 2.1.1.107
   dihydrosirohydrochlorin + NAD+ => H+ + NADH + sirohydrochlorin  (cytosol)

9. sirohydrochlorin ferrochelatase, EC 2.1.1.107, 1.3.1.76, 4.99.1.4
   Fe2+ + sirohydrochlorin => 3 H+ + Siroheme  (cytosol)

Subsystem: Vitamin B12 metabolism